Organism: Manihot esculenta
Source: MapMan bin assignment (MapMan store resource 540)

Subgroup 1 (2):
LOC110620498, LOC110622405

N-acetylglucosamine transferase (3):
LOC110622520 LOC110620619 LOC110621607

Subgroup 3 (1):
- manes.03g107300

Alpha-1,3-galactosyltransferase (1):
- LOC110605133 (peptidyl serine alpha-galactosyltransferase)

MapMan bin: Protein modification > glycosylation > O-linked glycosylation > serine/threonine O-linked glycosylation
Identifier: 18.1.2.2
Parent bin: Protein modification > glycosylation > O-linked glycosylation
Child terms with annotated genes: Protein modification > glycosylation > O-linked glycosylation > serine/threonine O-linked glycosylation > O-fucosyltransferase (SPY) (2); Protein modification > glycosylation > O-linked glycosylation > serine/threonine O-linked glycosylation > N-acetylglucosamine transferase (SEC) (3); Protein modification > glycosylation > O-linked glycosylation > serine/threonine O-linked glycosylation > O-fucosyltransferase (OFT1) (1); Protein modification > glycosylation > O-linked glycosylation > serine/threonine O-linked glycosylation > serine alpha-1,3-galactosyltransferase (SGT1) (1)
